Lipid metabolism > lipid-A biosynthesis > 3-deoxy-D-manno-octulosonic acid (Kdo) transferase (KdtA)
Spirodela polyrhiza, MapMan bin assignment (MapMan store resource 545)

Identifier: 5.6.6
Parent bin: Lipid metabolism > lipid-A biosynthesis

Genes assigned to this bin (1):
- spipo23g0009400
